Guanine degradation in Rhodococcus wratislaviensis NBRC 100605

Class: Purine metabolism. Proteins placed by automatic annotation (unreviewed entries).

Other members. Genes: guaD (RW1_050_00650, X0RB29)
